Protein export - Phaenicophaeus curvirostris (chestnut-breasted malkoha)
KEGG pathway pcur03060
Organism: Phaenicophaeus curvirostris (chestnut-breasted malkoha) (Eukaryotes > Animals > Birds > other Neoaves)
Genes are placed on KEGG's reference pathway by orthology. The organism may not use every step.
Only part of this genome's gene assignments is listed here.
Class: Genetic Information Processing > Folding, sorting and degradation

The protein export is the active transport of proteins from the cytoplasm to the exterior of the cell, or to the periplasmic compartment in Gram-negative bacteria. The sec dependent pathway is the general protein export system that transports newly synthesized proteins into or across the cell membrane. The translocation channel is formed from a conserved trimeric membrane protein complex, called the Sec61/SecY complex. The twin-arginine translocation (Tat) pathway is another protein transport system that transports folded proteins in bacteria, archaea, and chloroplasts. Many Tat systems comprise three functionally different membrane proteins, TatA, TatB, and TatC, but TatA and TatE seem to have overlapping functions, with TatA having by far the more important role.

## Genes
  GET3 (138734638): arsenite/tail-anchored protein-transporting ATPase [K01551; EC 7.3.2.7, 7.3.-.-]
  SRP19 (138732990): signal recognition particle subunit SRP19 [K03105]
  SRP72 (138719882): signal recognition particle subunit SRP72 [K03108]
  SRP9 (138718298): signal recognition particle subunit SRP9 [K03109]
  SEC61G (138722045): protein transport protein SEC61 subunit gamma and related proteins [K07342]
  SEC61B (138718767): protein transport protein SEC61 subunit beta [K09481]
  HSPA5 (138729182): endoplasmic reticulum chaperone BiP [K09490; EC 5.6.1.10]
  138717586: translocation protein SEC63 [K09540]
  SEC63 (138717819): translocation protein SEC63 [K09540]
  IMMP1L (138720982): mitochondrial inner membrane protease subunit 1 [K09647; EC 3.4.21.-]
  IMMP2L (138717669): mitochondrial inner membrane protease subunit 2 [K09648; EC 3.4.21.-]
  SEC61A1 (138725358): protein transport protein SEC61 subunit alpha [K10956]
  SEC61A2 (138728059): protein transport protein SEC61 subunit alpha [K10956]
  SRPRB (138724893): signal recognition particle receptor subunit beta [K12272]
  SEC62 (138724442): translocation protein SEC62 [K12275]
  SPCS3 (138720031): signal peptidase complex subunit 3 [K12948; EC 3.4.-.-]
  SRPRA (138730859): signal recognition particle receptor subunit alpha [K13431]
  SGTA (138731739): small glutamine-rich tetratricopeptide repeat-containing protein alpha [K16365]
  GET4 (138727364): Golgi to ER traffic protein 4 [K23387]
